LPS lipid A biosynthesis in Anditalea andensis

Class: Bacterial outer membrane biogenesis. Proteins placed by automatic annotation (unreviewed entries).

Member: UDP-3-O-(3-hydroxymyristoyl)glucosamine N-acyltransferase (EC 2.3.1.191). Genes: lpxD (EL17_03305, A0A074LLJ1)
  a UDP-3-O-[(3R)-3-hydroxyacyl]-alpha-D-glucosamine + a (3R)-hydroxyacyl-[ACP] = a UDP-2-N,3-O-bis[(3R)-3-hydroxyacyl]-alpha-D-glucosamine + holo-[ACP] + H(+) [RHEA:53836]
